A KEGG organism pathway
Organism: Komagataeibacter saccharivorans (Prokaryotes > Bacteria > Alphaproteobacteria > Komagataeibacter)
The steps and any description are KEGG's general ones. This genome's genes are matched to them by orthology.

Reaction sequence 1:
(1) Acetyl-CoA + Oxaloacetate <=> Citrate. Citrate + CoA <=> Acetyl-CoA + H2O + Oxaloacetate (R00351, EC 2.3.3.1). Catalysed by citrate synthase: aarA (CD178_02259).
(2) Citrate <=> Isocitrate. Citrate <=> cis-Aconitate + H2O (R01325, EC 4.2.1.3). Catalysed by aconitate hydratase A / 2-methylisocitrate dehydratase: acnA (CD178_01011). Then: Isocitrate <=> cis-Aconitate + H2O (R01900, EC 4.2.1.3). Catalysed by aconitate hydratase A / 2-methylisocitrate dehydratase: acnA. Alternatively: Citrate <=> Isocitrate (R01324, EC 4.2.1.3). Catalysed by aconitate hydratase A / 2-methylisocitrate dehydratase: acnA.
(3) Isocitrate => 2-Oxoglutarate. Isocitrate + NADP+ <=> Oxalosuccinate + NADPH + H+ (R01899, EC 1.1.1.42). Catalysed by isocitrate dehydrogenase: icd (CD178_01282). Then: Oxalosuccinate <=> 2-Oxoglutarate + CO2 (R00268, EC 1.1.1.42). Catalysed by isocitrate dehydrogenase: icd. Alternatively: Isocitrate + NADP+ <=> 2-Oxoglutarate + CO2 + NADPH + H+ (R00267, EC 1.1.1.42). Catalysed by isocitrate dehydrogenase: icd. Alternatively: Isocitrate + NAD+ <=> 2-Oxoglutarate + CO2 + NADH + H+ (R00709, EC 1.1.1.41). Catalysed by isocitrate dehydrogenase (NAD+): hicd (CD178_00370).
(4) 2-Oxoglutarate + Enzyme N6-(lipoyl)lysine => [Dihydrolipoyllysine-residue succinyltransferase] S-succinyldihydrolipoyllysine. 2-Oxoglutarate + Thiamin diphosphate <=> 3-Carboxy-1-hydroxypropyl-ThPP + CO2 (R00621, EC 1.2.4.2). Catalysed by 2-oxoglutarate dehydrogenase E1 component: sucA (CD178_00963). Then: 3-Carboxy-1-hydroxypropyl-ThPP + Enzyme N6-(lipoyl)lysine <=> [Dihydrolipoyllysine-residue succinyltransferase] S-succinyldihydrolipoyllysine + Thiamin diphosphate (R03316, EC 1.2.4.2). Catalysed by 2-oxoglutarate dehydrogenase E1 component: sucA. Alternatively: 2-Oxoglutarate + Enzyme N6-(lipoyl)lysine <=> [Dihydrolipoyllysine-residue succinyltransferase] S-succinyldihydrolipoyllysine + CO2 (R01700, EC 1.2.4.2). Catalysed by 2-oxoglutarate dehydrogenase E1 component: sucA.
(5) [Dihydrolipoyllysine-residue succinyltransferase] S-succinyldihydrolipoyllysine <=> Succinyl-CoA + Enzyme N6-(dihydrolipoyl)lysine. Succinyl-CoA + Enzyme N6-(dihydrolipoyl)lysine <=> CoA + [Dihydrolipoyllysine-residue succinyltransferase] S-succinyldihydrolipoyllysine (R02570, EC 2.3.1.61). Catalysed by 2-oxoglutarate dehydrogenase E2 component (dihydrolipoamide succinyltransferase): sucB (CD178_00962).
(6) Enzyme N6-(dihydrolipoyl)lysine <=> Enzyme N6-(lipoyl)lysine. Enzyme N6-(dihydrolipoyl)lysine + NAD+ <=> Enzyme N6-(lipoyl)lysine + NADH + H+ (R07618, EC 1.8.1.4). Catalysed by dihydrolipoyl dehydrogenase: lpd3 (CD178_00961), lpdC (CD178_02188).
(7) Succinyl-CoA <=> Succinate. ATP + Succinate + CoA <=> ADP + Orthophosphate + Succinyl-CoA (R00405, EC 6.2.1.5). Catalysed by succinyl-CoA synthetase alpha subunit: sucD (CD178_00163); succinyl-CoA synthetase beta subunit: sucC (CD178_00162). Alternatively: Succinyl-CoA + Acetate <=> Acetyl-CoA + Succinate (R10343, EC 2.8.3.18). Catalysed by succinyl-CoA:acetate CoA-transferase: cat1 (CD178_02263).
(8) Succinate <=> Fumarate. Quinone + Succinate <=> Hydroquinone + Fumarate (R02164, EC 1.3.5.1). Catalysed by succinate dehydrogenase flavoprotein subunit: sdhA (CD178_00973); succinate dehydrogenase iron-sulfur subunit: sdhB (CD178_00974); succinate dehydrogenase cytochrome b subunit: sdhC (CD178_00971); succinate dehydrogenase membrane anchor subunit: CD178_00972.
(9) Fumarate <=> (S)-Malate. (S)-Malate <=> Fumarate + H2O (R01082, EC 4.2.1.2). Catalysed by fumarate hydratase, class I: fumA (CD178_00860); fumarate hydratase, class II: fumC (CD178_01236).
(10) (S)-Malate => Oxaloacetate. (S)-Malate + Quinone <=> Oxaloacetate + Hydroquinone (R00361, EC 1.1.5.4). Catalysed by malate dehydrogenase (quinone): mqo (CD178_00507).

Reaction sequence 2:
(1) Pyruvate + Thiamin diphosphate => 2-(alpha-Hydroxyethyl)thiamine diphosphate. Pyruvate + Thiamin diphosphate <=> 2-(alpha-Hydroxyethyl)thiamine diphosphate + CO2 (R00014, EC 1.2.4.1). Catalysed by pyruvate dehydrogenase E1 component subunit alpha: acoA_2 (CD178_02185); pyruvate dehydrogenase E1 component subunit beta: bfmBAB (CD178_02186).
(2) 2-(alpha-Hydroxyethyl)thiamine diphosphate + Enzyme N6-(lipoyl)lysine <=> [Dihydrolipoyllysine-residue acetyltransferase] S-acetyldihydrolipoyllysine + Thiamin diphosphate (R03270, EC 1.2.4.1). Catalysed by pyruvate dehydrogenase E1 component subunit alpha: acoA_2; pyruvate dehydrogenase E1 component subunit beta: bfmBAB.
(3) [Dihydrolipoyllysine-residue acetyltransferase] S-acetyldihydrolipoyllysine <=> Acetyl-CoA + Enzyme N6-(dihydrolipoyl)lysine. Acetyl-CoA + Enzyme N6-(dihydrolipoyl)lysine <=> CoA + [Dihydrolipoyllysine-residue acetyltransferase] S-acetyldihydrolipoyllysine (R02569, EC 2.3.1.12). Catalysed by pyruvate dehydrogenase E2 component (dihydrolipoyllysine-residue acetyltransferase): acoC (CD178_00226), pdhC (CD178_02187).
  Alternative to steps 1-3: Pyruvate => Acetyl-CoA. Pyruvate + CoA + NAD+ <=> Acetyl-CoA + CO2 + NADH + H+ (R00209, EC 1.2.1.104). Catalysed by pyruvate dehydrogenase E1 component subunit alpha: acoA_2; pyruvate dehydrogenase E1 component subunit beta: bfmBAB; dihydrolipoyl dehydrogenase: lpd3, lpdC; pyruvate dehydrogenase E2 component (dihydrolipoyllysine-residue acetyltransferase): acoC, pdhC.
(4) Enzyme N6-(dihydrolipoyl)lysine <=> Enzyme N6-(lipoyl)lysine. Reaction R07618 (lpd3, lpdC), as in step 6 of reaction sequence 1.

This pathway is Citrate cycle (TCA cycle) - Komagataeibacter saccharivorans.
KEGG pathway ksc00020
Class: Metabolism > Carbohydrate metabolism

The citrate cycle (TCA cycle, Krebs cycle) is an important aerobic pathway for the final steps of the oxidation of carbohydrates and fatty acids. The cycle starts with acetyl-CoA, the activated form of acetate, derived from glycolysis and pyruvate oxidation for carbohydrates and from beta oxidation of fatty acids. The two-carbon acetyl group in acetyl-CoA is transferred to the four-carbon compound of oxaloacetate to form the six-carbon compound of citrate. In a series of reactions two carbons in citrate are oxidized to CO2 and the reaction pathway supplies NADH for use in the oxidative phosphorylation and other metabolic processes. The pathway also supplies important precursor metabolites including 2-oxoglutarate. At the end of the cycle the remaining four-carbon part is transformed back to oxaloacetate. According to the genome sequence data, many organisms seem to lack genes for the full cycle, but contain genes for specific segments.

Modules complete in this genome:
  Citrate cycle, first carbon oxidation, oxaloacetate => 2-oxoglutarate (M00010)
  Citrate cycle, second carbon oxidation, 2-oxoglutarate => oxaloacetate (M00011)
  Citrate cycle (TCA cycle, Krebs cycle) (M00009)
  Pyruvate oxidation, pyruvate => acetyl-CoA (M00307)
